Target: Cd300lg
Organism: Mus musculus (translated from human by orthology)
Evidence: text mining, prediction, high-throughput screens or automatic expansion of pathway diagrams; not curated as such by hand
Identifier: Q1ERP8
Protein name: CMRF35-like molecule 9

Text-mined or predicted regulation:
1. Transcription factors without a cited paper, each regulates transcription of Cd300lg: Ctcf, Egr1, Tfap2c, Tp53 [PAZAR, DoRothEA confidence D]; Prdm14 [HOCOMOCO, PAZAR, DoRothEA confidence C]